1-deoxy-D-xylulose 5-phosphate biosynthesis in Amycolatopsis australiensis

Class: Metabolic intermediate biosynthesis. Proteins placed by automatic annotation (unreviewed entries).

Sub-pathway: 1-deoxy-D-xylulose 5-phosphate from D-glyceraldehyde 3-phosphate and pyruvate
Step 1 of 1: 1-deoxy-D-xylulose-5-phosphate synthase (EC 2.2.1.7). Genes: dxs (SAMN04489730_7211, A0A1K1SYI0)
  D-glyceraldehyde 3-phosphate + pyruvate + H(+) = 1-deoxy-D-xylulose 5-phosphate + CO2 [RHEA:12605]
